Organism: Zostera marina
Source: MapMan bin assignment (PLAZA 5.0)

ATL-subclass (44):
Zosma01g05070, Zosma01g07320, Zosma01g07330, Zosma01g09020, Zosma01g24530, Zosma01g27570, Zosma01g27630, Zosma01g29460, Zosma01g31510, Zosma01g40050, Zosma02g02810, Zosma02g02820, Zosma02g04280, Zosma02g06560, Zosma02g18700, Zosma02g19260, Zosma02g19290, Zosma02g20200, Zosma02g23580, Zosma03g05950, Zosma03g18660, Zosma03g19540, Zosma03g19890, Zosma03g21400, Zosma03g25290,
Zosma03g27610, Zosma03g34410, Zosma03g35250, Zosma04g06880, Zosma04g23090, Zosma05g20850, Zosma05g25240, Zosma05g29860, Zosma05g31330, Zosma06g01360, Zosma06g05620, Zosma06g06940, Zosma06g11180, Zosma06g12230, Zosma06g16980, Zosma06g17280, Zosma06g26170, Zosma06g26180, Zosma06g29200

BTL-subclass (6):
Zosma03g15850, Zosma03g28880, Zosma01g12020, Zosma06g25510, Zosma01g12040, Zosma01g25450

CTL-subclass (11):
Zosma03g00490, Zosma03g01230, Zosma03g23410, Zosma05g05330, Zosma05g19290, Zosma05g32050, Zosma05g33420, Zosma06g06680, Zosma06g12460, Zosma06g22690, Zosma06g27260

Subgroup 4 (2):
Zosma06g25840, Zosma04g18000

Subgroup 5 (2):
Zosma02g05590, Zosma06g03640

Subgroup 6 (4):
Zosma01g33420, Zosma02g03040, Zosma02g18400, Zosma06g30670

Subgroup 7 (7):
Zosma01g08450, Zosma01g30360, Zosma03g35710, Zosma04g07070, Zosma05g07290, Zosma05g14490, Zosma06g08310

Subgroup 8 (2):
Zosma06g10580, Zosma01g03130

MapMan bin: Protein homeostasis > ubiquitin-proteasome system > ubiquitin-fold protein conjugation > ubiquitin conjugation (ubiquitylation) > ubiquitin-ligase E3 activities > RING-domain E3 ligase activities > RING-H2-class ligase activities
Identifier: 19.2.2.1.4.3.3
Parent bin: Protein homeostasis > ubiquitin-proteasome system > ubiquitin-fold protein conjugation > ubiquitin conjugation (ubiquitylation) > ubiquitin-ligase E3 activities > RING-domain E3 ligase activities
Child terms with annotated genes: Protein homeostasis > ubiquitin-proteasome system > ubiquitin-fold protein conjugation > ubiquitin conjugation (ubiquitylation) > ubiquitin-ligase E3 activities > RING-domain E3 ligase activities > RING-H2-class ligase activities > ATL-subclass ligase (44); Protein homeostasis > ubiquitin-proteasome system > ubiquitin-fold protein conjugation > ubiquitin conjugation (ubiquitylation) > ubiquitin-ligase E3 activities > RING-domain E3 ligase activities > RING-H2-class ligase activities > BTL-subclass ligase (6); Protein homeostasis > ubiquitin-proteasome system > ubiquitin-fold protein conjugation > ubiquitin conjugation (ubiquitylation) > ubiquitin-ligase E3 activities > RING-domain E3 ligase activities > RING-H2-class ligase activities > CTL-subclass ligase (11); Protein homeostasis > ubiquitin-proteasome system > ubiquitin-fold protein conjugation > ubiquitin conjugation (ubiquitylation) > ubiquitin-ligase E3 activities > RING-domain E3 ligase activities > RING-H2-class ligase activities > ubiquitin protein ligase (BRIZ) (2); Protein homeostasis > ubiquitin-proteasome system > ubiquitin-fold protein conjugation > ubiquitin conjugation (ubiquitylation) > ubiquitin-ligase E3 activities > RING-domain E3 ligase activities > RING-H2-class ligase activities > ubiquitin protein ligase (RIN) (2); Protein homeostasis > ubiquitin-proteasome system > ubiquitin-fold protein conjugation > ubiquitin conjugation (ubiquitylation) > ubiquitin-ligase E3 activities > RING-domain E3 ligase activities > RING-H2-class ligase activities > ubiquitin protein ligase (RFI2) (4); Protein homeostasis > ubiquitin-proteasome system > ubiquitin-fold protein conjugation > ubiquitin conjugation (ubiquitylation) > ubiquitin-ligase E3 activities > RING-domain E3 ligase activities > RING-H2-class ligase activities > ubiquitin protein ligase (RIE1) (7); Protein homeostasis > ubiquitin-proteasome system > ubiquitin-fold protein conjugation > ubiquitin conjugation (ubiquitylation) > ubiquitin-ligase E3 activities > RING-domain E3 ligase activities > RING-H2-class ligase activities > ubiquitin protein ligase (BRH) (2)
